# Glycolysis / Gluconeogenesis - Butyricicoccus porcorum
KEGG pathway bpoc00010
Organism: Butyricicoccus porcorum (Prokaryotes > Bacteria > Clostridia > Butyricicoccus)
Genes are placed on KEGG's reference pathway by orthology. The organism may not use every step.
Class: Metabolism > Carbohydrate metabolism

Gluconeogenesis, oxaloacetate => fructose-6P (module M00003, partly present):
1. Oxaloacetate => Phosphoenolpyruvate. ATP + Oxaloacetate <=> ADP + Phosphoenolpyruvate + CO2 (R00341, EC 4.1.1.49). Catalysed by phosphoenolpyruvate carboxykinase (ATP): pckA (ACLM7Z_00840).
2. Phosphoenolpyruvate <=> 2-Phospho-D-glycerate. Reaction R00658. No gene is listed for this step.
3. 2-Phospho-D-glycerate <=> 3-Phospho-D-glycerate. Reaction R01518. No gene is listed for this step.
4. 3-Phospho-D-glycerate <=> 3-Phospho-D-glyceroyl phosphate. ATP + 3-Phospho-D-glycerate <=> ADP + 3-Phospho-D-glyceroyl phosphate (R01512, EC 2.7.2.3). Catalysed by phosphoglycerate kinase: ACLM7Z_01980.
5. 3-Phospho-D-glyceroyl phosphate <=> D-Glyceraldehyde 3-phosphate. D-Glyceraldehyde 3-phosphate + Orthophosphate + NAD+ <=> 3-Phospho-D-glyceroyl phosphate + NADH + H+ (R01061, EC 1.2.1.12). Catalysed by glyceraldehyde 3-phosphate dehydrogenase (phosphorylating): gap (ACLM7Z_04715).
6. D-Glyceraldehyde 3-phosphate <=> Glycerone phosphate (R01015, EC 5.3.1.1). Catalysed by triosephosphate isomerase (TIM): tpiA (ACLM7Z_01975).
7. Glycerone phosphate + D-Glyceraldehyde 3-phosphate <=> D-Fructose 1,6-bisphosphate. D-Fructose 1,6-bisphosphate <=> Glycerone phosphate + D-Glyceraldehyde 3-phosphate (R01068, EC 4.1.2.13). Catalysed by fructose-bisphosphate aldolase, class II: fba (ACLM7Z_07695).
8. D-Fructose 1,6-bisphosphate => D-Fructose 6-phosphate. Reaction R00762. No gene is listed for this step.

Further reactions:
- Pyruvate <=> Acetyl-CoA. 2 Reduced ferredoxin + Acetyl-CoA + CO2 + 2 H+ <=> 2 Oxidized ferredoxin + Pyruvate + CoA (R01196, EC 1.2.7.1). Catalysed by pyruvate-ferredoxin/flavodoxin oxidoreductase: nifJ (ACLM7Z_05865).
- Pyruvate <=> Phosphoenolpyruvate. ATP + Pyruvate + Orthophosphate <=> AMP + Phosphoenolpyruvate + Diphosphate (R00206, EC 2.7.9.1). Catalysed by pyruvate, orthophosphate dikinase: ppdK (ACLM7Z_00090).

Modules complete in this genome:
- Pyruvate oxidation, pyruvate => acetyl-CoA (M00307)
